Predicted complex DPH7-ZNF18-ZNF446-ZSCAN9
Organism: Homo sapiens
Complex Portal accession: CPX-16169

Components:
- ZSCAN9 (Zinc finger and SCAN domain-containing protein 9, UniProt O15535)
- ZNF18 (Zinc finger protein 18, UniProt P17022)
- DPH7 (Diphthine methyltransferase, UniProt Q9BTV6)
- ZNF446 (Zinc finger protein 446, UniProt Q9NWS9)

hu.MAP: huMAP3_06088.1
Evidence: machine learning method evidence used in automatic assertion (ECO:0008004)